# Cell wall organisation > sporopollenin > biosynthesis > long-chain fatty acid hydroxylase

Organism: Daucus carota
Source: MapMan bin assignment (PLAZA 5.0)

Genes assigned to this bin (1):
- DCAR_027427

Identifier: 21.8.1.8
Parent bin: Cell wall organisation > sporopollenin > biosynthesis
